Organism: Aspergillus homomorphus CBS 101889. Proteins placed by automatic annotation (unreviewed entries).

Other members. Genes: BO97DRAFT_408354 (A0A395HKZ0)

Pathway: IMP biosynthesis via salvage pathway (purine metabolism) in Aspergillus homomorphus CBS 101889.
